Flagellar assembly - Rhizorhabdus dicambivorans
KEGG pathway rdi02040
Organism: Rhizorhabdus dicambivorans (Prokaryotes > Bacteria > Alphaproteobacteria > Rhizorhabdus)
Projected from a reference pathway through KEGG orthologs, so not all of it need apply to this organism.
Class: Cellular Processes > Cell motility

## Genes
- fliE (CMV14_08505): flagellar hook-basal body complex protein FliE [K02408]
- fliF (CMV14_08500): flagellar M-ring protein FliF [K02409]
- fliG (CMV14_08495): flagellar motor switch protein FliG [K02410]
- CMV14_08490: hypothetical protein [K02411]
- fliI (CMV14_08485): FliI/YscN family ATPase [K02412; EC 7.4.2.8]
- CMV14_08475: hypothetical protein [K02414]
- CMV14_08470: flagellar basal body protein FliL [K02415]
- fliM (CMV14_20175): flagellar motor switch protein FliM [K02416]
- fliN (CMV14_20180): flagellar motor switch protein FliN [K02417]
- CMV14_20185: flagellar biogenesis protein FliO [K02418]
- fliP (CMV14_14110): flagellar biosynthetic protein FliP [K02419]
- CMV14_14115: flagellar biosynthetic protein FliQ [K02420]
- fliR (CMV14_14120): flagellar biosynthetic protein FliR [K02421]
- flhA (CMV14_08540): flagellar biosynthesis protein FlhA [K02400]
- CMV14_14125: flagellar biosynthesis protein FlhB [K02401]
- CMV14_08585: flagellar protein [K02386]
- flgB (CMV14_08600): flagellar basal body rod protein FlgB [K02387]
- flgC (CMV14_08605): flagellar basal body rod protein FlgC [K02388]
- CMV14_08610: flagellar hook capping protein [K02389]
- CMV14_08615: flagellar hook protein FlgE [K02390]
- CMV14_08620: flagellar basal body rod protein FlgF [K02391]
- flgG (CMV14_08625): flagellar basal-body rod protein FlgG [K02392]
- CMV14_08630: flagellar biosynthesis protein FlgH [K02393]
- CMV14_08635: flagellar basal body P-ring protein FlgI [K02394]
- CMV14_08640: rod-binding protein [K02395]
- flgK (CMV14_08645): flagellar hook-associated protein FlgK [K02396]
- CMV14_08650: flagellin [K02397]
- CMV14_08515: flagellin FliC [K02406]
- CMV14_08520: flagellin FliC [K02406]
- CMV14_14130: flagellar hook protein [K02407]
- CMV14_14135: flagellin-specific chaperone FliS-like protein [K02422]
- CMV14_08595: flagellar motor protein [K02556]
- motA (CMV14_08655): flagellar motor stator protein MotA [K02556]
- CMV14_08660: flagellar motor protein MotB [K02557]
- flgM (CMV14_08580): flagellar biosynthesis anti-sigma factor FlgM [K02398]
- CMV14_13585: RNA polymerase sigma factor RpoD [K03086]
- rpoN (CMV14_02370): RNA polymerase sigma-54 factor [K03092]
- CMV14_08510: sigma-54-dependent Fis family transcriptional regulator [K10943]
- CMV14_08530: FliA/WhiG family RNA polymerase sigma factor [K02405]
